altered insulin responsive facilitative sugar transporter mediated glucose transport pathway
Chinchilla lanigera, Rat Genome Database Pathway Ontology annotations

An insulin responsive facilitative sugar transporter mediated glucose transport pathway that deviates from what its normal course should be. Alterations in the pathway can manifest in insulin resistance, a hallmark of type 2 diabetes.

Identifier: PW:0000692
Parent terms: is a insulin responsive facilitative sugar transporter mediated glucose transport pathway; is a altered facilitative sugar transporter mediated glucose transport pathway
Evidence codes: ISO sequence orthology

Genes annotated directly (2):
- Akt2 (AKT serine/threonine kinase 2): ISO PMID:21979934
- Tbc1d4 (TBC1 domain family member 4): ISO PMID:19470471
